One subsystem of AGORA2 Pediococcus acidilactici ERR2221169, a genome-scale metabolic model of Pediococcus acidilactici ERR2221169, version 2.01: 9 reactions and 8 genes.
Reactions are grouped by the subsystem they have in other AGORA2 strains.

- D-ribulose 5-phosphate(2-) => 3,4-dihydroxy-2-butanone 4-phosphate + Formate + H+ in the cytoplasm. 3,4-Dihydroxy-2-butanone-4-phosphate synthase (EC 4.1.99.12), encoded by ERR2221169.contigs.RAST.CDS.1689 and ERR2221169.contigs.RAST.CDS.1689. MetaNetX MNXR26412.
- 4-(1-D-Ribitylamino)-5-aminouracil + 3,4-dihydroxy-2-butanone 4-phosphate => 6,7-Dimethyl-8-(1-D-ribityl)lumazine + 2 H2O + phosphate in the cytoplasm. riboflavin synthase (EC 2.5.1.9), encoded by ERR2221169.contigs.RAST.CDS.1690. MetaNetX MNXR82301.
- 2 6,7-Dimethyl-8-(1-D-ribityl)lumazine => 4-(1-D-Ribitylamino)-5-aminouracil + Riboflavin in the cytoplasm. riboflavin synthase (EC 2.5.1.9), encoded by ERR2221169.contigs.RAST.CDS.1688. MetaNetX MNXR84099.
- ATP + Riboflavin => ADP + FMN + H+ in the cytoplasm. Riboflavin Kinase (EC 2.7.1.26), encoded by ERR2221169.contigs.RAST.CDS.1761 and ERR2221169.contigs.RAST.CDS.1761. KEGG R00549; MetaNetX MNXR103429.
- ATP + FMN + H+ => FAD + Diphosphate in the cytoplasm. FMN Adenylyltransferase (EC 2.7.7.2), encoded by ERR2221169.contigs.RAST.CDS.1761 and ERR2221169.contigs.RAST.CDS.1761. Rhea 17240; KEGG R00161; MetaNetX MNXR95501.
- GTP + 3 H2O => 2,5-Diamino-6-hydroxy-4-(5-phosphoribosylamino)-pyrimidine + Formate + 2 H+ + Diphosphate in the cytoplasm. GTP cyclohydrolase II (EC 3.5.4.25), encoded by ERR2221169.contigs.RAST.CDS.1689. MetaNetX MNXR2835.
- 2,5-Diamino-6-hydroxy-4-(5-phosphoribosylamino)-pyrimidine + H2O + H+ => 5-Amino-6-(5-phosphoribosylamino)uracil + Ammonium in the cytoplasm. diaminohydroxyphosphoribosylaminopyrimidine deaminase (EC 3.5.4.26), encoded by ERR2221169.contigs.RAST.CDS.1687 and ERR2221169.contigs.RAST.CDS.1687. MetaNetX MNXR82287.
- 5-Amino-6-(5-phosphoribosylamino)uracil + H+ + NADPH => 5-Amino-6-(5-phosphoribitylamino)uracil + NADP+ in the cytoplasm. 5-amino-6-(5-phosphoribosylamino)uracil reductase (EC 1.1.1.193), encoded by ERR2221169.contigs.RAST.CDS.1687. MetaNetX MNXR745.
- ATP + GTP => AMP + Guanosine 3-diphosphate 5-triphosphate + H+ in the cytoplasm. GTP diphosphokinase (EC 2.7.6.5), encoded by ERR2221169.contigs.RAST.CDS.1550 or ERR2221169.contigs.RAST.CDS.1442 or ERR2221169.contigs.RAST.CDS.1121. MetaNetX MNXR69192.

Genes: ERR2221169.contigs.RAST.CDS.1687, ERR2221169.contigs.RAST.CDS.1689, ERR2221169.contigs.RAST.CDS.1761, ERR2221169.contigs.RAST.CDS.1550, ERR2221169.contigs.RAST.CDS.1442, ERR2221169.contigs.RAST.CDS.1121, ERR2221169.contigs.RAST.CDS.1690, ERR2221169.contigs.RAST.CDS.1688

Subsystem: Vitamin B2 metabolism